jasmonic acid biosynthesis

Organism: Solanum lycopersicum
Source: TomatoCyc table of 20230103 (computationally predicted pathway/genome database)

Reaction steps:
1. dioxygen + α-linolenate => 13(S)-HPOTE (EC 1.13.11.12; RXN-1321)
   enzyme: linolenate 13S-lipoxygenase, encoded by Solyc01g005750.1, Solyc01g006540.4, Solyc01g006555.2, Solyc01g099160.5, Solyc03g122340.3, Solyc05g014790.3, Solyc07g022850.1, Solyc08g029000.3, Solyc10g046870.1, Solyc12g011037.2
2. 13(S)-HPOTE => H2O + (9Z,13S,15Z)-12,13-epoxyoctadeca-9,11,15-trienoate (EC 4.2.1.92; RXN1F-19)
   enzyme: allene oxide synthase, encoded by Solyc01g109150.4, Solyc01g109160.4, Solyc04g079730.1, Solyc10g007960.1, Solyc11g069800.1
3. (9Z,13S,15Z)-12,13-epoxyoctadeca-9,11,15-trienoate => 12-oxo-cis-10,15-phytodienoate (EC 5.3.99.6; ALLENE-OXIDE-CYCLASE-RXN)
   enzyme: allene oxide cyclase, encoded by Solyc01g109150.4, Solyc01g109160.4, Solyc02g085730.3, Solyc10g007960.1
4. H+ + NADPH + 12-oxo-cis-10,15-phytodienoate => NADP+ + 3-oxo-2-(cis-2'-pentenyl)-cyclopentane-1-octanoate (EC 1.3.1.42; 12-OXOPHYTODIENOATE-REDUCTASE-RXN)
   enzyme: 12-oxophytodienoate reductase, encoded by Solyc01g103390.3, Solyc04g039910.3, Solyc04g039920.1, Solyc04g039930.4, Solyc07g007870.3, Solyc09g098320.1, Solyc10g086220.2, Solyc11g032130.3, Solyc11g032220.2, Solyc11g032230.3
5. 3-oxo-2-(cis-2'-pentenyl)-cyclopentane-1-octanoate + coenzyme A + ATP => 3-oxo-2-(cis-2'-pentenyl)-cyclopentane-1-octanoyl-CoA + AMP + diphosphate (EC 6.2.1; RXN-10695)
   enzyme: 3-oxo-2-(2'-[Z]-pentenyl)cyclopentane-1-octanoate CoA ligase, encoded by Solyc03g005090.4, Solyc03g111170.3, Solyc08g076300.3, Solyc11g007970.2, Solyc11g069050.2, Solyc12g094520.2
6. 3-oxo-2-(cis-2'-pentenyl)-cyclopentane-1-octanoyl-CoA + dioxygen => 3-oxo-2-(cis-2'-pentenyl)-cyclopentane-1-(E-octa-2-enoyl)-CoA + hydrogen peroxide (EC 1.3.3.6; RXN-10696)
   enzyme: OPC8 acyl-CoA oxidase, encoded by ACX1A
   enzyme: fatty-acyl coenzyme A oxidase, encoded by Solyc08g078400.3
7. 3-oxo-2-(cis-2'-pentenyl)-cyclopentane-1-(E-octa-2-enoyl)-CoA + H2O => 3-oxo-2-(cis-2'-pentenyl)-cyclopentane-1-(3R-hydroxyoctanoyl)-CoA (EC 4.2.1.17; RXN-10697)
   no enzyme is linked to this step in the database
8. NAD+ + 3-oxo-2-(cis-2'-pentenyl)-cyclopentane-1-(3R-hydroxyoctanoyl)-CoA => NADH + H+ + 3-oxo-2-(cis-2'-pentenyl)-cyclopentane-1-(3-oxooctanoyl)-CoA (EC 1.1.1.35; RXN-10698)
   no enzyme is linked to this step in the database
9. 3-oxo-2-(cis-2'-pentenyl)-cyclopentane-1-(3-oxooctanoyl)-CoA + coenzyme A => 3-oxo-2-(cis-2'-pentenyl)-cyclopentane-1-hexanoyl-CoA + acetyl-CoA (EC 2.3.1.16; RXN-10699)
   no enzyme is linked to this step in the database
10. 3-oxo-2-(cis-2'-pentenyl)-cyclopentane-1-hexanoyl-CoA + dioxygen => 3-oxo-2-(cis-2'-pentenyl)-cyclopentane-1-(E-hexa-2-enoyl)-CoA + hydrogen peroxide (EC 1.3.3.6; RXN-10706)
   enzyme: OPC6 acyl-CoA oxidase, encoded by ACX1A
   enzyme: fatty-acyl coenzyme A oxidase, encoded by Solyc08g078400.3
11. 3-oxo-2-(cis-2'-pentenyl)-cyclopentane-1-(E-hexa-2-enoyl)-CoA + H2O => 3-oxo-2-(cis-2'-pentenyl)-cyclopentane-1-(3R-hydroxyhexanoyl)-CoA (EC 4.2.1.17; RXN-10704)
   no enzyme is linked to this step in the database
12. NAD+ + 3-oxo-2-(cis-2'-pentenyl)-cyclopentane-1-(3R-hydroxyhexanoyl)-CoA => NADH + H+ + 3-oxo-2-(cis-2'-pentenyl)-cyclopentane-1-(3-oxohexanoyl)-CoA (EC 1.1.1.35; RXN-10702)
   no enzyme is linked to this step in the database
13. 3-oxo-2-(cis-2'-pentenyl)-cyclopentane-1-(3-oxohexanoyl)-CoA + coenzyme A => 3-oxo-2-(cis-2'-pentenyl)-cyclopentane-1-butanoyl-CoA + acetyl-CoA (EC 2.3.1.16; RXN-10700)
   no enzyme is linked to this step in the database
14. 3-oxo-2-(cis-2'-pentenyl)-cyclopentane-1-butanoyl-CoA + dioxygen => 3-oxo-2-(cis-2'-pentenyl)-cyclopentane-1-(E-buta-2-enoyl)-CoA + hydrogen peroxide (EC 1.3.3.6; RXN-10707)
   enzyme: OPC4 acyl-CoA oxidase, encoded by ACX1A
15. 3-oxo-2-(cis-2'-pentenyl)-cyclopentane-1-(E-buta-2-enoyl)-CoA + H2O => 3-oxo-2-(cis-2'-pentenyl)-cyclopentane-1-(3R-hydroxybutanoyl)-CoA (EC 4.2.1.17; RXN-10705)
   no enzyme is linked to this step in the database
16. NAD+ + 3-oxo-2-(cis-2'-pentenyl)-cyclopentane-1-(3R-hydroxybutanoyl)-CoA => NADH + H+ + 3-oxo-2-(cis-2'-pentenyl)-cyclopentane-1-(3-oxobutanoyl)-CoA (EC 1.1.1.35; RXN-10703)
   no enzyme is linked to this step in the database
17. 3-oxo-2-(cis-2'-pentenyl)-cyclopentane-1-(3-oxobutanoyl)-CoA + coenzyme A => (+)-7-epi-jasmonoyl-CoA + acetyl-CoA (EC 2.3.1.16; RXN-10701)
   no enzyme is linked to this step in the database
18. (+)-7-epi-jasmonoyl-CoA + H2O => H+ + (+)-7-epi-jasmonate + coenzyme A (EC 3.1.2.20; RXN-10708)
   no enzyme is linked to this step in the database
19. (+)-7-epi-jasmonate <=> (-)-jasmonate (RXN-745; spontaneous)

Genes (34): Solyc01g005750, loxC, loxc homologue, TomloxE, loxD, Solyc05g014790, Solyc07g022850, Solyc08g029000, Solyc10g046870, Solyc12g011037, Solyc01g109150, Solyc01g109160, aos, AOS3, AOS2, AOC, opr2, Solyc04g039910, Solyc04g039920, Solyc04g039930, opr3, Solyc09g098320, OPR1, Solyc11g032130, Solyc11g032220, Solyc11g032230, Solyc03g005090, Solyc03g111170, Solyc08g076300, Solyc11g007970, Solyc11g069050, Solyc12g094520, Acx1A, Acx1B

Identifier: PWY-735
Synonyms: jasmonate biosynthesis
Pathway class: Jasmonate Biosynthesis; Fatty Acid Derivative Biosynthesis
Evidence in the reference record: computational

Summary (from the reference record of this pathway):
Jasmonic acid (JA), its cyclic precursors and derivatives are collectively referred to as jasmonates (JAs). Jasmonates are important intracellular regulators mediating diverse developmental processes, such as seed germination, flower and fruit development, leaf abscission, and senescence [PMID 11607536]. In addition, jasmonates induce plant defense responses against a group of pathogens [PMID 10066616] and mechanical or herbivorous insect-driven wounding [PMID 1594598]. JA biosynthesis starts with the conversion of linolenate to 12-oxo-phytodienoate (OPDA) in the chloroplast, by sequential actions of lipoxygenase (LOX), allene oxide synthase (AOS) and allene oxide cyclase (AOC). OPDA once formed in the chloroplast needs to be transported into the peroxisome where it is reduced by OPDA reductase to give rise to 3-oxo-2(cis-2'-pentenyl)-cyclopentane-1-octanoate (OPC8). OPC8, in its CoA form, is converted to JA by shortening six carbons from the octanoate side chain via three cycles of beta oxidation. The final steps of JA synthesis is catalyzed by three core enzymes of the beta-oxidation cycle, acyl-CoA oxidase (ACX), multifunctional protein containing 2-trans-enoyl-CoA hydratase and 3-hydroxyacyl-CoA dehydrogenase activities, and 3-ketoacyl-CoA thiolase (KAT). JA biosynthesis is regulated at the transcriptional level. Strong correlation of gene expression of the Arabidopsis OPR3 (At2g06050) with 13-LOX (At1g72520, At1g17420), AOC (At3g25780), AOS (At5g42650) and OPCL1 (At1g20510) was reported in [PMID 16963437].
